# Glycolysis / Gluconeogenesis - Polaribacter pectinis
KEGG pathway ppec00010
Organism: Polaribacter pectinis (Prokaryotes > Bacteria > Bacteroidota > Polaribacter)
Projected from a reference pathway through KEGG orthologs, so not all of it need apply to this organism.
Only part of this genome's gene assignments is listed here.
Class: Metabolism > Carbohydrate metabolism

## Glycolysis (Embden-Meyerhof pathway), glucose => pyruvate (module M00001, complete in this genome)
Step 1: alpha-D-Glucose => alpha-D-Glucose 6-phosphate. Polyphosphate + alpha-D-Glucose <=> Polyphosphate + alpha-D-Glucose 6-phosphate (R02189, EC 2.7.1.63). Catalysed by polyphosphate glucokinase: H9W90_04940.
Step 2: alpha-D-Glucose 6-phosphate <=> D-Fructose 6-phosphate (R13199, EC 5.3.1.9). Catalysed by glucose-6-phosphate isomerase: pgi (H9W90_11745).
Step 3: D-Fructose 6-phosphate => D-Fructose 1,6-bisphosphate. ATP + D-Fructose 6-phosphate <=> ADP + D-Fructose 1,6-bisphosphate (R00756, EC 2.7.1.11). Catalysed by 6-phosphofructokinase 1: pfkA (H9W90_07110).
Step 4: D-Fructose 1,6-bisphosphate <=> Glycerone phosphate + D-Glyceraldehyde 3-phosphate (R01068, EC 4.1.2.13). Catalysed by fructose-bisphosphate aldolase, class II: fbaA (H9W90_11185).
Step 5: Glycerone phosphate <=> D-Glyceraldehyde 3-phosphate. D-Glyceraldehyde 3-phosphate <=> Glycerone phosphate (R01015, EC 5.3.1.1). Catalysed by triosephosphate isomerase (TIM): H9W90_00910.
Step 6: D-Glyceraldehyde 3-phosphate <=> 3-Phospho-D-glyceroyl phosphate. D-Glyceraldehyde 3-phosphate + Orthophosphate + NAD+ <=> 3-Phospho-D-glyceroyl phosphate + NADH + H+ (R01061, EC 1.2.1.12). Catalysed by glyceraldehyde 3-phosphate dehydrogenase (phosphorylating): H9W90_06685, gap (H9W90_07105).
Step 7: 3-Phospho-D-glyceroyl phosphate <=> 3-Phospho-D-glycerate. ATP + 3-Phospho-D-glycerate <=> ADP + 3-Phospho-D-glyceroyl phosphate (R01512, EC 2.7.2.3). Catalysed by phosphoglycerate kinase: H9W90_11675.
Step 8: 3-Phospho-D-glycerate <=> 2-Phospho-D-glycerate. 2-Phospho-D-glycerate <=> 3-Phospho-D-glycerate (R01518, EC 5.4.2.12). Catalysed by 2,3-bisphosphoglycerate-independent phosphoglycerate mutase: H9W90_10775.
Step 9: 2-Phospho-D-glycerate <=> Phosphoenolpyruvate. 2-Phospho-D-glycerate <=> Phosphoenolpyruvate + H2O (R00658, EC 4.2.1.11). Catalysed by enolase 1/2/3: eno (H9W90_08325).
Step 10: Phosphoenolpyruvate => Pyruvate. ATP + Pyruvate <=> ADP + Phosphoenolpyruvate (R00200, EC 2.7.1.40). Catalysed by pyruvate kinase: pyk (H9W90_12335).

## Gluconeogenesis, oxaloacetate => fructose-6P (module M00003, complete in this genome)
Step 1: Oxaloacetate => Phosphoenolpyruvate. ATP + Oxaloacetate <=> ADP + Phosphoenolpyruvate + CO2 (R00341, EC 4.1.1.49). Catalysed by phosphoenolpyruvate carboxykinase (ATP): pckA (H9W90_00215), pckA (H9W90_05115).
Step 2: Phosphoenolpyruvate <=> 2-Phospho-D-glycerate. Reaction R00658 (eno), as in step 9 of module M00001.
Step 3: 2-Phospho-D-glycerate <=> 3-Phospho-D-glycerate. Reaction R01518 (H9W90_10775), as in step 8 of module M00001.
Step 4: 3-Phospho-D-glycerate <=> 3-Phospho-D-glyceroyl phosphate. Reaction R01512 (H9W90_11675), as in step 7 of module M00001.
Step 5: 3-Phospho-D-glyceroyl phosphate <=> D-Glyceraldehyde 3-phosphate. Reaction R01061 (H9W90_06685, gap), as in step 6 of module M00001.
Step 6: D-Glyceraldehyde 3-phosphate <=> Glycerone phosphate. Reaction R01015 (H9W90_00910), as in step 5 of module M00001.
Step 7: Glycerone phosphate + D-Glyceraldehyde 3-phosphate <=> D-Fructose 1,6-bisphosphate. Reaction R01068 (fbaA), as in step 4 of module M00001.
Step 8: D-Fructose 1,6-bisphosphate => D-Fructose 6-phosphate. D-Fructose 1,6-bisphosphate + H2O <=> D-Fructose 6-phosphate + Orthophosphate (R00762, EC 3.1.3.11). Catalysed by fructose-1,6-bisphosphatase I: fbp (H9W90_08930), fbp (H9W90_11285).

## Pyruvate oxidation, pyruvate => acetyl-CoA (module M00307, complete in this genome)
Step 1: Pyruvate + Thiamin diphosphate => 2-(alpha-Hydroxyethyl)thiamine diphosphate. Pyruvate + Thiamin diphosphate <=> 2-(alpha-Hydroxyethyl)thiamine diphosphate + CO2 (R00014, EC 1.2.4.1). Catalysed by pyruvate dehydrogenase E1 component subunit alpha: pdhA (H9W90_07580); pyruvate dehydrogenase E1 component subunit beta: H9W90_00290.
Step 2: 2-(alpha-Hydroxyethyl)thiamine diphosphate + Enzyme N6-(lipoyl)lysine <=> [Dihydrolipoyllysine-residue acetyltransferase] S-acetyldihydrolipoyllysine + Thiamin diphosphate (R03270, EC 1.2.4.1). Catalysed by pyruvate dehydrogenase E1 component subunit alpha: pdhA; pyruvate dehydrogenase E1 component subunit beta: H9W90_00290.
Step 3: [Dihydrolipoyllysine-residue acetyltransferase] S-acetyldihydrolipoyllysine <=> Acetyl-CoA + Enzyme N6-(dihydrolipoyl)lysine. Acetyl-CoA + Enzyme N6-(dihydrolipoyl)lysine <=> CoA + [Dihydrolipoyllysine-residue acetyltransferase] S-acetyldihydrolipoyllysine (R02569, EC 2.3.1.12). Catalysed by pyruvate dehydrogenase E2 component (dihydrolipoyllysine-residue acetyltransferase): H9W90_07585.
Alternative to steps 1-3: Pyruvate => Acetyl-CoA. Pyruvate + CoA + NAD+ <=> Acetyl-CoA + CO2 + NADH + H+ (R00209, EC 1.2.1.104). Catalysed by pyruvate dehydrogenase E1 component subunit alpha: pdhA; pyruvate dehydrogenase E1 component subunit beta: H9W90_00290; dihydrolipoyl dehydrogenase: lpdA (H9W90_02940), lpdA (H9W90_10900); pyruvate dehydrogenase E2 component (dihydrolipoyllysine-residue acetyltransferase): H9W90_07585.
Step 4: Enzyme N6-(dihydrolipoyl)lysine <=> Enzyme N6-(lipoyl)lysine. Enzyme N6-(dihydrolipoyl)lysine + NAD+ <=> Enzyme N6-(lipoyl)lysine + NADH + H+ (R07618, EC 1.8.1.4). Catalysed by dihydrolipoyl dehydrogenase: lpdA.

## Further reactions
alpha-D-Glucose <=> beta-D-Glucose (R01602, EC 5.1.3.3). Catalysed by aldose 1-epimerase: H9W90_13865, H9W90_13885.
beta-D-Glucose => beta-D-Glucose 6-phosphate. Polyphosphate + beta-D-Glucose <=> Polyphosphate + beta-D-Glucose 6-phosphate (R02187, EC 2.7.1.63). Catalysed by polyphosphate glucokinase: H9W90_04940.
alpha-D-Glucose 6-phosphate <=> beta-D-Glucose 6-phosphate (R02739, EC 5.3.1.9). Catalysed by glucose-6-phosphate isomerase: pgi.
alpha-D-Glucose 6-phosphate <=> beta-D-Fructose 6-phosphate (R02740, EC 5.3.1.9). Catalysed by glucose-6-phosphate isomerase: pgi.
D-Glyceraldehyde 3-phosphate => 3-Phospho-D-glycerate. D-Glyceraldehyde 3-phosphate + NADP+ + H2O <=> 3-Phospho-D-glycerate + NADPH + H+ (R01058, EC 1.2.1.9). Catalysed by glyceraldehyde-3-phosphate dehydrogenase (NADP+): H9W90_13950.
Pyruvate <=> Phosphoenolpyruvate. ATP + Pyruvate + H2O <=> AMP + Phosphoenolpyruvate + Orthophosphate (R00199, EC 2.7.9.2). Catalysed by pyruvate, water dikinase: H9W90_06870.
Acetate => Acetyl-CoA. ATP + Acetate + CoA <=> AMP + Diphosphate + Acetyl-CoA (R00235, EC 6.2.1.1). Catalysed by acetyl-CoA synthetase: acs (H9W90_14090).
Acetaldehyde <=> Acetate. Acetaldehyde + NAD+ + H2O <=> Acetate + NADH + H+ (R00710, EC 1.2.1.3). Catalysed by aldehyde dehydrogenase (NAD+): H9W90_09280.
Ethanol <=> Acetaldehyde. Ethanol + NADP+ <=> Acetaldehyde + NADPH + H+ (R00746, EC 1.1.1.2). Catalysed by alcohol dehydrogenase (NADP+): H9W90_04320.
D-Glucose 1-phosphate => alpha-D-Glucose. D-Glucose 1-phosphate + H2O <=> alpha-D-Glucose + Orthophosphate (R00947, EC 3.1.3.10). Catalysed by glucose-1-phosphatase: H9W90_06755.
D-Glucose 1-phosphate <=> alpha-D-Glucose 6-phosphate (R00959, EC 5.4.2.2). Catalysed by phosphoglucomutase: H9W90_02790.

## Modules complete in this genome
Glycolysis, core module involving three-carbon compounds (M00002)
Gluconeogenesis, oxaloacetate => fructose-6P (M00003)
Glycolysis (Embden-Meyerhof pathway), glucose => pyruvate (M00001)
Pyruvate oxidation, pyruvate => acetyl-CoA (M00307)
